A KEGG organism pathway
Organism: Achromobacter denitrificans (Prokaryotes > Bacteria > Betaproteobacteria > Achromobacter)
Genes are placed on KEGG's reference pathway by orthology. The organism may not use every step.

Genes
  fliE (APT56_12125): flagellar hook-basal body protein FliE [K02408]
  APT56_12120: flagellar M-ring protein FliF [K02409]
  fliG (APT56_12115): flagellar motor switch protein G [K02410]
  APT56_12110: flagellar assembly protein FliH [K02411]
  APT56_12105: flagellar protein export ATPase FliI [K02412; EC 7.4.2.8]
  APT56_12100: flagellar export protein FliJ [K02413]
  APT56_12095: flagellar hook-length control protein [K02414]
  APT56_12090: flagellar basal body protein FliL [K02415]
  fliM (APT56_12085): flagellar motor switch protein FliM [K02416]
  APT56_12080: flagellar motor switch protein FliN [K02417]
  APT56_12075: flagellar assembly protein FliO [K02418]
  fliP (APT56_12070): flagellar biosynthesis protein flip [K02419]
  APT56_12065: flagellar biosynthetic protein FliQ [K02420]
  APT56_12060: flagellar biosynthetic protein FliR [K02421]
  APT56_11955: flagellar biosynthesis protein FlhA [K02400]
  APT56_11950: flagellar biosynthetic protein FlhB [K02401]
  APT56_11975: flagellar biosynthesis protein FlgA [K02386]
  APT56_11980: flagellar biosynthesis protein FlgB [K02387]
  flgC (APT56_11985): flagellar basal-body rod protein FlgC [K02388]
  flgD (APT56_11990): flagellar basal body rod modification protein [K02389]
  flgE (APT56_11995): flagellar biosynthesis protein FlgE [K02390]
  flgF (APT56_12000): flagellar biosynthesis protein FlgF [K02391]
  flgG (APT56_12005): flagellar basal-body rod protein FlgG [K02392]
  APT56_12010: flagellar basal body L-ring protein [K02393]
  APT56_12015: flagellar biosynthesis protein FlgI [K02394]
  flgJ (APT56_12020): flagellar biosynthesis protein FlgJ [K02395]
  APT56_12025: flagellar biosynthesis protein FlgK [K02396]
  APT56_12030: flagellar biosynthesis protein FlgL [K02397]
  APT56_11870: flagellin [K02406]
  APT56_17385: hypothetical protein [K02406]
  APT56_17390: hypothetical protein [K02406]
  APT56_20695: flagellin [K02406]
  APT56_12155: flagellar hook protein FliD [K02407]
  APT56_12150: flagellar protein FliS [K02422]
  APT56_12145: flagellar assembly protein FliT [K02423]
  APT56_11895: flagellar motor stator protein MotA [K02556]
  APT56_15935: chemotaxis protein MotA [K02556]
  motB (APT56_11900): flagellar motor protein MotB [K02557]
  APT56_15940: flagellar motor protein MotB [K02557]
  APT56_11970: flagellar biosynthesis anti-sigma factor FlgM [K02398]
  APT56_11965: flagellar biosynthesis protein FlgN [K02399]
  APT56_23260: amino acid ABC transporter substrate-binding protein [K02424]
  APT56_09590: RNA polymerase sigma factor 70 [K03086]
  APT56_11885: transcriptional regulator [K02403]
  APT56_14390: transcriptional regulator [K02403]
  APT56_11890: transcriptional regulator [K02402]
  APT56_00970: RNA polymerase sigma-54 factor [K03092]
  APT56_14370: RNA polymerase sigma-54 factor [K03092]
  fliA (APT56_11880): flagellar biosynthesis sigma factor [K02405]

Name of this pathway: Flagellar assembly - Achromobacter denitrificans
KEGG pathway adt02040
Class: Cellular Processes > Cell motility
